AGORA2 Cutibacterium acnes PA 15 2 L1: Thiamine metabolism
Organism: Cutibacterium acnes PA 15 2 L1
10 reactions and 9 genes.

- 5-amino-1-(5-phospho-D-ribosyl)imidazole + Water -> 4-Amino-5-hydroxymethyl-2-methylpyrimidine + glycolaldehyde + 0.5 O2 + hydrogenphosphate in the cytosol. 4-amino-5-hydroxymethyl-2-methylpyrimidine synthetase, no gene assigned.
- 4-Amino-5-hydroxymethyl-2-methylpyrimidine + ATP -> 4-Amino-2-methyl-5-phosphomethylpyrimidine + ADP + proton in the cytosol. hydroxymethylpyrimidine kinase (ATP) (EC 2.7.1.49), encoded by Cutibacterium_acnes_PA_15_2_L1__.RAST.CDS.120.
- 4-Amino-2-methyl-5-phosphomethylpyrimidine + ATP -> 2-Methyl-4-amino-5-hydroxymethylpyrimidine diphosphate + ADP in the cytosol. phosphomethylpyrimidine kinase (EC 2.7.4.7), encoded by Cutibacterium_acnes_PA_15_2_L1__.RAST.CDS.120.
- 2-Methyl-4-amino-5-hydroxymethylpyrimidine diphosphate + 4-Methyl-5-(2-phosphoethyl)-thiazole + proton -> Diphosphate + Thiamin monophosphate in the cytosol. thiamine-phosphate diphosphorylase (EC 2.5.1.3), encoded by Cutibacterium_acnes_PA_15_2_L1__.RAST.CDS.122 or Cutibacterium_acnes_PA_15_2_L1__.RAST.CDS.953.
- ATP + Thiamin monophosphate -> ADP + Thiamine diphosphate in the cytosol. thiamine-phosphate kinase (EC 2.7.4.16), encoded by Cutibacterium_acnes_PA_15_2_L1__.RAST.CDS.1445.
- Glycine + O2 -> Hydrogen peroxide + Iminoglycine in the cytosol. Glycine oxidase (EC 1.4.3.19), encoded by Cutibacterium_acnes_PA_15_2_L1__.RAST.CDS.577.
- Glycine + Water + O2 -> glyoxylate + Hydrogen peroxide + Ammonium in the cytosol. Glycine oxidase (EC 1.4.3.19, 1.4.3.3), encoded by Cutibacterium_acnes_PA_15_2_L1__.RAST.CDS.577.
- 4-Methyl-5-(2-hydroxyethyl)-thiazole + ATP -> 4-Methyl-5-(2-phosphoethyl)-thiazole + ADP + proton in the cytosol. hydroxyethylthiazole kinase (EC 2.7.1.50), encoded by Cutibacterium_acnes_PA_15_2_L1__.RAST.CDS.952.
- ATP + L-cysteine + 1-deoxy-D-xylulose 5-phosphate + L-tyrosine -> 4-Hydroxy-benzyl alcohol + 4-Methyl-5-(2-phosphoethyl)-thiazole + L-alanine + AMP + Carbon dioxide + Water + proton + Diphosphate in the cytosol. thiazole phosphate synthesis, encoded by Cutibacterium_acnes_PA_15_2_L1__.RAST.CDS.574 and unknown gene and Cutibacterium_acnes_PA_15_2_L1__.RAST.CDS.575 and unknown genes and Cutibacterium_acnes_PA_15_2_L1__.RAST.CDS.1185.
- ATP + Thiamin -> AMP + proton + Thiamine diphosphate in the cytosol. Thiamin Pyrophosphokinase (Ec 2.7.6.2), no gene assigned.